ammonia assimilation cycle I

Organism: Zea mays CML277
Source: MaizeGDB_E2P2_CML277 E2P2 pathway table (computationally predicted pathway/genome database)

Identifier: PWY-6963
Synonyms: GS/GOGAT pathway
Pathway class: Ammonia Assimilation
Sub-pathways: L-glutamine biosynthesis I; L-glutamate biosynthesis IV
Evidence in the reference record: computational

Summary (from the reference record of this pathway):
The primary nitrogen assimilation routes in photosynthetic eukaryotes and prokaryotes are nitrogen fixation, nitrate assimilation, and ammonia assimilation. Ammonia is liberated by photorespiration, protein and amino acid metabolism, and the breakdown of nitrogen transport compounds. The rate of ammonia generation during photorespiration is about 10 times the rate of nitrate assimilation. The ammonia released from photorespiration is immediately re-assimilated via the ammonia assimilation cycle. The net result of this cycle is the conversion of one molecule of ammonia to one molecule of glutamate at the expense of one ATP molecule. The pathway includes two steps catalyzed by glutamine synthetase (GS) and glutamate synthase (also known as glutamine oxoglutarate aminotansferase or GOGAT), and thus is often referred to as the GS/GOGAT pathway. Two types of GOGAT are known in photosynthetic organisms - NADH-dependent, and ferredoxin-dependent. NADH-GOGAT is found in the nucleus of vascular plants, fungi, and diatoms. The ferredoxin-dependent enzyme is only found in Cyanobacteria and photosynthetic eukaryotes (see ammonia assimilation cycle II). An NADPH-dependent version of GOGAT is found in non-photosynthetic bacteria and archaea (see ammonia assimilation cycle III).

Reaction steps:
[L-glutamine biosynthesis I]
1. ammonium + L-glutamate + ATP => H+ + L-glutamine + ADP + phosphate (EC 6.3.1.2; GLUTAMINESYN-RXN)
   enzyme: glutamine synthetase, encoded by Zm00024ab009670, Zm00024ab047590, Zm00024ab055970, Zm00024ab060670, Zm00024ab100280, Zm00024ab193630, Zm00024ab257950, Zm00024ab408380, Zm00024ab443170
[L-glutamate biosynthesis IV]
2. L-glutamine + 2-oxoglutarate + NADH + H+ => 2 L-glutamate + NAD+ (EC 1.4.1.14; GLUTAMATE-SYNTHASE-NADH-RXN)
   enzyme: glutamate synthase (NADH), encoded by Zm00024ab016950, Zm00024ab019380, Zm00024ab097320, Zm00024ab138860, Zm00024ab146100, Zm00024ab151190, Zm00024ab159330, Zm00024ab169070, Zm00024ab182860, Zm00024ab215630, Zm00024ab228970, Zm00024ab300800, Zm00024ab309730, Zm00024ab326920, Zm00024ab368300

Genes (24): Zm00024ab009670, Zm00024ab047590, Zm00024ab055970, Zm00024ab060670, Zm00024ab100280, Zm00024ab193630, Zm00024ab257950, Zm00024ab408380, Zm00024ab443170, Zm00024ab016950, Zm00024ab019380, Zm00024ab097320, Zm00024ab138860, Zm00024ab146100, Zm00024ab151190, Zm00024ab159330, Zm00024ab169070, Zm00024ab182860, Zm00024ab215630, Zm00024ab228970, Zm00024ab300800, Zm00024ab309730, Zm00024ab326920, Zm00024ab368300
